EMBL GEMs Bosea robiniae DSM 26672: Aromatic Compounds Degradation, Toluene Pathway
Organism: Bosea robiniae DSM 26672
3 reactions and 1 gene.
The model file names no subsystems; reactions are grouped by the subsystem or pathway that their identifiers have in BiGG, VMH, KEGG or MetaCyc, so a group may be only a fragment of its pathway.

reaction | equation | compartment | EC | gene rule | PMID
Catechol 2 3 dioxygenase | O2 + Catechol => 2-Hydroxymuconate semialdehyde | cytosol | 1.13.11.2 | - | -
2 hydroxymuconic semi aldehyde | H2O + 2-Hydroxymuconate semialdehyde => Formate + 2 H+ + 2-Oxopent-4-enoate | cytosol | 3.7.1.9 | WP_091859808.1 | -
Toluene monooxygenase  pWW0 | H+ + NADH + O2 + Toluene => H2O + NAD+ + Benzyl alcohol | cytosol | 1.14.13, 1.14.13. | - | -